Lipoprotein biosynthesis (signal peptide cleavage) in Flavobacterium weaverense

Class: Protein modification. Proteins placed by automatic annotation (unreviewed entries).

Other members. Genes: lspA (BC961_1140, A0A3L9ZXL0)
